Alpha-ribazole biosynthesis in Amycolatopsis japonica

Class: Nucleoside biosynthesis. Proteins placed by automatic annotation (unreviewed entries).

Sub-pathway: alpha-ribazole from 5,6-dimethylbenzimidazole
Step 1 of 2: nicotinate-nucleotide--dimethylbenzimidazole phosphoribosyltransferase (EC 2.4.2.21). Genes: cobT1 (AJAP_10730, A0A075URI6), cobT2 (AJAP_31040, A0A075V819)
  5,6-dimethylbenzimidazole + nicotinate beta-D-ribonucleotide = alpha-ribazole 5'-phosphate + nicotinate + H(+) [RHEA:11196]
